Organism: Salipiger bermudensis HTCC2601. Proteins placed by automatic annotation (unreviewed entries).

Sub-pathway: sulfite from sulfate
Step 1 of 3: sulfate adenylyltransferase (EC 2.7.7.4); adenylyl-sulfate kinase (EC 2.7.1.25). Genes: cysC (R2601_09210, Q0FHP1)
  sulfate + ATP + H(+) = adenosine 5'-phosphosulfate + diphosphate [RHEA:18133]
  adenosine 5'-phosphosulfate + ATP = 3'-phosphoadenylyl sulfate + ADP + H(+) [RHEA:24152]

Pathway: hydrogen sulfide biosynthesis (sulfur metabolism) in Salipiger bermudensis HTCC2601.
